A KEGG organism pathway
Organism: Rothia aeria (Prokaryotes > Bacteria > Actinomycetota > Rothia)
The steps and any description are KEGG's general ones. This genome's genes are matched to them by orthology.

Reaction sequence 1:
1. L-Serine <=> O-Acetyl-L-serine. L-Serine + Acetyl-CoA <=> O-Acetyl-L-serine + CoA (R00586, EC 2.3.1.30). Catalysed by serine O-acetyltransferase: RA11412_2123.
2. O-Acetyl-L-serine + Hydrogen sulfide => L-Cysteine. O-Acetyl-L-serine + Hydrogen sulfide <=> L-Cysteine + Acetate (R00897, EC 2.5.1.47). Catalysed by cysteine synthase: RA11412_2122.

Reaction sequence 2 (genes listed for only part of it):
1. L-Aspartate => 4-Phospho-L-aspartate. ATP + L-Aspartate <=> ADP + 4-Phospho-L-aspartate (R00480, EC 2.7.2.4). Catalysed by aspartate kinase: RA11412_0851.
2. 4-Phospho-L-aspartate => L-Aspartate 4-semialdehyde. L-Aspartate 4-semialdehyde + Orthophosphate + NADP+ <=> 4-Phospho-L-aspartate + NADPH + H+ (R02291, EC 1.2.1.11). Catalysed by aspartate-semialdehyde dehydrogenase: RA11412_2645.
3. L-Aspartate 4-semialdehyde <=> L-Homoserine. L-Homoserine + NAD+ <=> L-Aspartate 4-semialdehyde + NADH + H+ (R01773, EC 1.1.1.3). Catalysed by homoserine dehydrogenase: RA11412_1453. Alternatively: L-Homoserine + NADP+ <=> L-Aspartate 4-semialdehyde + NADPH + H+ (R01775, EC 1.1.1.3). Catalysed by homoserine dehydrogenase: RA11412_1453.
4. L-Homoserine <=> O-Succinyl-L-homoserine. Succinyl-CoA + L-Homoserine <=> CoA + O-Succinyl-L-homoserine (R01777, EC 2.3.1.46). Catalysed by homoserine O-acetyltransferase/O-succinyltransferase: RA11412_1198.
5. O-Succinyl-L-homoserine => L-Cystathionine. O-Succinyl-L-homoserine + L-Cysteine <=> L-Cystathionine + Succinate (R03260, EC 2.5.1.48). Catalysed by cystathionine gamma-synthase: RA11412_0018.
6. From the product of step 3: L-Homoserine => O-Phospho-L-homoserine. ATP + L-Homoserine <=> ADP + O-Phospho-L-homoserine (R01771, EC 2.7.1.39). Catalysed by homoserine kinase: RA11412_1456.
7. O-Phospho-L-homoserine => L-Cystathionine. Reaction R13363. No gene is listed for this step.
8. L-Cystathionine => L-Homocysteine. Reaction R01286. No gene is listed for this step.
9. L-Homocysteine => L-Methionine. 5-Methyltetrahydropteroyltri-L-glutamate + L-Homocysteine <=> Tetrahydropteroyltri-L-glutamate + L-Methionine (R04405, EC 2.1.1.14). Catalysed by 5-methyltetrahydropteroyltriglutamate--homocysteine methyltransferase: RA11412_0319.

Reaction sequence 3 (genes listed for only part of it):
1. L-Methionine => S-Adenosyl-L-methionine. Orthophosphate + Diphosphate + S-Adenosyl-L-methionine <=> ATP + L-Methionine + H2O (R00177, EC 2.5.1.6). Catalysed by S-adenosylmethionine synthetase: RA11412_1870.
2. S-Adenosyl-L-methionine => S-Adenosyl-L-homocysteine. Reaction R10404. No gene is listed for this step.
3. S-Adenosyl-L-homocysteine => S-Ribosyl-L-homocysteine. S-Adenosyl-L-homocysteine + H2O <=> S-Ribosyl-L-homocysteine + Adenine (R00194, EC 3.2.2.9). Catalysed by adenosylhomocysteine nucleosidase: RA11412_1247.
4. S-Ribosyl-L-homocysteine => L-Homocysteine. S-Ribosyl-L-homocysteine <=> (S)-4,5-Dihydroxypentane-2,3-dione + L-Homocysteine (R01291, EC 4.4.1.21). Catalysed by S-ribosylhomocysteine lyase: RA11412_1246.
5. L-Homocysteine => L-Cystathionine. Reaction R10305. No gene is listed for this step.
6. L-Cystathionine <=> L-Cysteine. Reaction R01001. No gene is listed for this step.

Further reactions:
* 5'-Methylthioadenosine => 5-Methylthio-D-ribose. 5'-Methylthioadenosine + H2O <=> Adenine + 5-Methylthio-D-ribose (R01401, EC 3.2.2.9). Catalysed by adenosylhomocysteine nucleosidase: RA11412_1247.
* 5'-Methylthioadenosine => S-Methyl-5-thio-D-ribose 1-phosphate. 5'-Methylthioadenosine + Orthophosphate <=> Adenine + S-Methyl-5-thio-D-ribose 1-phosphate (R01402, EC 2.4.2.28). Catalysed by purine-nucleoside/S-methyl-5'-thioadenosine phosphorylase / adenosine deaminase: RA11412_1408.
* Methanethiol => L-Methionine. O-Acetyl-L-homoserine + Methanethiol <=> L-Methionine + Acetate (R00651, EC 2.5.1.49). Catalysed by O-acetylhomoserine (thiol)-lyase: RA11412_0760, RA11412_1197.
* L-Homoserine => O-Acetyl-L-homoserine. Acetyl-CoA + L-Homoserine <=> CoA + O-Acetyl-L-homoserine (R01776, EC 2.3.1.31). Catalysed by homoserine O-acetyltransferase/O-succinyltransferase: RA11412_1198.
* O-Acetyl-L-homoserine => L-Homocysteine. O-Acetyl-L-homoserine + Hydrogen sulfide <=> L-Homocysteine + Acetate (R01287, EC 2.5.1.49). Catalysed by O-acetylhomoserine (thiol)-lyase: RA11412_0760, RA11412_1197.
* O-Acetyl-L-homoserine => L-Homocysteine. O-Acetyl-L-homoserine + Thiosulfate + Thioredoxin + H+ <=> L-Homocysteine + Sulfite + Thioredoxin disulfide + Acetate (R02026). Catalysed by cystathionine gamma-synthase: RA11412_0018; O-acetylhomoserine (thiol)-lyase: RA11412_0760, RA11412_1197.
* O-Acetyl-L-homoserine => L-Cystathionine. O-Acetyl-L-homoserine + L-Cysteine <=> L-Cystathionine + Acetate (R03217, EC 2.5.1.48). Catalysed by cystathionine gamma-synthase: RA11412_0018.
* O-Succinyl-L-homoserine => 2-Oxobutanoate. O-Succinyl-L-homoserine + H2O <=> 2-Oxobutanoate + Succinate + Ammonia (R00999, EC 2.5.1.48). Catalysed by cystathionine gamma-synthase: RA11412_0018.
* 2-Oxobutanoate <=> (S)-2-Aminobutanoate. (S)-2-Aminobutanoate + 2-Oxoglutarate <=> 2-Oxobutanoate + L-Glutamate (R10991, EC 2.6.1.42). Catalysed by branched-chain amino acid aminotransferase: RA11412_1551.
* O-Succinyl-L-homoserine => L-Homocysteine. O-Succinyl-L-homoserine + Hydrogen sulfide <=> L-Homocysteine + Succinate (R01288, EC 2.5.1.48). Catalysed by cystathionine gamma-synthase: RA11412_0018.
* 3-Sulfino-L-alanine => 3-Sulfinylpyruvate. 3-Sulfino-L-alanine + 2-Oxoglutarate <=> 3-Sulfinylpyruvate + L-Glutamate (R02619, EC 2.6.1.1). Catalysed by aspartate aminotransferase: RA11412_2626.
* Mercaptopyruvate => 3-Mercaptolactate. 3-Mercaptolactate + NAD+ <=> Mercaptopyruvate + NADH + H+ (R03104, EC 1.1.1.27). Catalysed by L-lactate dehydrogenase: RA11412_1794.
* L-Cysteine <=> Mercaptopyruvate. L-Cysteine + 2-Oxoglutarate <=> Mercaptopyruvate + Glutamate (R00896, EC 2.6.1.1). Catalysed by aspartate aminotransferase: RA11412_2626.
* L-Cysteate <=> 3-Sulfopyruvate. L-Cysteate + 2-Oxoglutarate <=> 3-Sulfopyruvate + L-Glutamate (R02433, EC 2.6.1.1). Catalysed by aspartate aminotransferase: RA11412_2626.
* L-Serine => Dehydroalanine. L-Serine <=> Dehydroalanine + H2O (R00590, EC 4.3.1.17). Catalysed by L-serine dehydratase: RA11412_2588.
* O-Phospho-L-serine => L-Cysteine. O-Phospho-L-serine + Hydrogen sulfide <=> L-Cysteine + Orthophosphate (R07274, EC 2.5.1.47). Catalysed by cysteine synthase: RA11412_2122.

This pathway is Cysteine and methionine metabolism - Rothia aeria.
KEGG pathway raj00270
Class: Metabolism > Amino acid metabolism

Cysteine and methionine are sulfur-containing amino acids. Cysteine is synthesized from serine through different pathways in different organism groups. In bacteria and plants, cysteine is converted from serine (via acetylserine) by transfer of hydrogen sulfide. In animals, methionine-derived homocysteine is used as sulfur source and its condensation product with serine (cystathionine) is converted to cysteine. Cysteine is metabolized to pyruvate in multiple routes. Methionine is an essential amino acid, which animals cannot synthesize. In bacteria and plants, methionine is synthesized from aspartate. S-Adenosylmethionine (SAM), synthesized from methionine and ATP, is a methyl group donor in many important transfer reactions including DNA methylation for regulation of gene expression. SAM may also be used to regenerate methionine in the methionine salvage pathway.

Modules complete in this genome:
* Cysteine biosynthesis, serine => cysteine (M00021)
